Protein biosynthesis > ribosome biogenesis > small ribosomal subunit (SSU) > SSU processome > pre-40S ribosomal subunit nuclear assembly > UtpB module > assembly factor (UTP6)
Calamus simplicifolius, MapMan bin assignment (PLAZA 5.0)

Identifier: 17.1.3.2.1.3.6
Parent bin: Protein biosynthesis > ribosome biogenesis > small ribosomal subunit (SSU) > SSU processome > pre-40S ribosomal subunit nuclear assembly > UtpB module

Genes assigned to this bin (1):
- CALSI_Maker00026378
